(R)-pantothenate biosynthesis in Chitinophaga silvatica

Class: Cofactor biosynthesis. Proteins placed by automatic annotation (unreviewed entries).

Sub-pathway: (R)-pantoate from 3-methyl-2-oxobutanoate
Step 1 of 2: 3-methyl-2-oxobutanoate hydroxymethyltransferase (EC 2.1.2.11). Genes: panB (DVR12_23235, A0A3E1Y509)
  (6R)-5,10-methylene-5,6,7,8-tetrahydrofolate + 3-methyl-2-oxobutanoate + H2O = 2-dehydropantoate + (6S)-5,6,7,8-tetrahydrofolate [RHEA:11824]

Sub-pathway: beta-alanine from L-aspartate
Step 1 of 1: aspartate 1-decarboxylase (EC 4.1.1.11). Genes: panD (DVR12_23255, A0A3E1Y497)
  L-aspartate + H(+) = beta-alanine + CO2 [RHEA:19497]

Sub-pathway: (R)-pantothenate from (R)-pantoate and beta-alanine
Step 1 of 1: pantoate--beta-alanine ligase (AMP-forming) (EC 6.3.2.1). Genes: panC (DVR12_23260, A0A3E1Y4E7)
  (R)-pantoate + beta-alanine + ATP = (R)-pantothenate + AMP + diphosphate + H(+) [RHEA:10912]
